Alanine and Aspartate Metabolism in Janibacter terrae NBRC 107853
Subsystem of EMBL GEMs Janibacter terrae NBRC 107853, a genome-scale metabolic model of Janibacter terrae NBRC 107853. It holds 5 reactions and 6 genes.
The model file names no subsystems; reactions are grouped by the subsystem or pathway that their identifiers have in BiGG, VMH, KEGG or MetaCyc, so a group may be only a fragment of its pathway.

1. Alanine racemase, EC 5.1.1.1
   L-Alanine ⇌ D-Alanine  (cytosol)
   Genes: WP_082807386.1

2. D-Amino acid dehydrogenase, EC 1.4.99.1
   D-Alanine + FAD + H2O → FADH2 + Ammonium + Pyruvate  (cytosol)
   Genes: WP_068326997.1

3. L-alanine transaminase, EC 2.6.1.2
   2-Oxoglutarate + L-Alanine ⇌ L-Glutamate + Pyruvate  (cytosol)
   Genes: WP_068325758.1 or WP_068329523.1

4. Aspartate transaminase, EC 2.6.1.1
   2-Oxoglutarate + L-Aspartate ⇌ L-Glutamate + Oxaloacetate  (cytosol)
   Genes: WP_068327111.1 or WP_068329523.1

5. L-aspartate oxidase, EC 1.4.3.2
   L-Aspartate + H2O + O2 → Hydrogen peroxide + Ammonium + Oxaloacetate  (cytosol)
   Genes: WP_068322416.1

Genes: WP_082807386.1, WP_068325758.1, WP_068329523.1, WP_068322416.1, WP_068327111.1, WP_068326997.1